MapMan bin: RNA processing > organelle machinery > RNA modification > C-to-U RNA editing > PPR-type RNA editing factor activities > RNA editing factor (PDM2)
Species: Lotus japonicus
Database: MapMan bin assignment (PLAZA 5.0)
Identifier: 16.11.3.3.4.60
Parent bin: RNA processing > organelle machinery > RNA modification > C-to-U RNA editing > PPR-type RNA editing factor activities

Genes assigned to this bin (1):
- Lj6g0009763
